Gut microbiome atlas model msp_0997: Riboflavin metabolism
Organism: unclassified Prevotella (metagenomic species pangenome msp_0997)
11 reactions.
The model file names no subsystems; reactions are grouped by the subsystem or pathway that their identifiers have in BiGG, VMH, KEGG or MetaCyc, so a group may be only a fragment of its pathway.

- 3 H2O + GTP -> PPi + Formate + H+ + 2,5-Diamino-6-(5'-phosphoribosylamino)-4-pyrimidineone in the cytosol. GTP 7,8-8,9-dihydrolase (pyrophosphate-forming) (EC 3.5.4.25), no gene assigned.
- H2O + H+ + 2,5-Diamino-6-(5'-phosphoribosylamino)-4-pyrimidineone -> NH3 + 5-Amino-6--5-phosphoribosylaminouracil in the cytosol. 2,5-Diamino-6-hydroxy-4-(5-phosphoribosylamino)-pyrimidine (EC 3.5.4.26), no gene assigned.
- NADPH + H+ + 5-Amino-6--5-phosphoribosylaminouracil -> NADP + 5-Amino-6--5-phosphoribitylaminouracil in the cytosol. 5-amino-6-(5-phosphoribitylamino)uracil:NADP+ 1'-oxidoreductase (EC 1.1.1.193), no gene assigned.
- H2O + 5-Amino-6--5-phosphoribitylaminouracil -> Phosphate + H+ + 4--1-D-Ribitylamino-5-aminouracil in the cytosol. pyrimidine phosphatase (EC 3.1.3.-), no gene assigned.
- 4--1-D-Ribitylamino-5-aminouracil + 3-4-dihydroxy-2-butanone4-phosphate <-> 2 H2O + Phosphate + H+ + 6-7-Dimethyl-8--1-D-ribityllumazine in the cytosol. 6,7-Dimethyl-8-(1-D-ribityl)lumazine:6,7-dimethyl-8-(1-D-ribityl) (EC 2.5.1.9), no gene assigned.
- 2 6-7-Dimethyl-8--1-D-ribityllumazine -> Riboflavin + 4--1-D-Ribitylamino-5-aminouracil in the cytosol. 6,7-Dimethyl-8-(1-D-ribityl)lumazine:6,7-dimethyl-8-(1-D-ribityl) (EC 2.5.1.9), no gene assigned.
- ATP + Riboflavin -> ADP + FMN in the cytosol. ATP:riboflavin 5'-phosphotransferase (EC 2.7.1.26), no gene assigned.
- AMP + FMN -> H2O + FAD in the cytosol. FAD nucleotidohydrolase (EC 3.6.1.9, 3.6.1.18), no gene assigned.
- ATP + FMN -> PPi + FAD in the cytosol. ATP:FMN adenylyltransferase (EC 2.7.7.2), no gene assigned.
- H2O + FMN -> Phosphate + H+ + Riboflavin in the cytosol. Riboflavin-5-phosphate phosphohydrolase (acid optimum) (EC 3.1.3.2), no gene assigned.
- D-Ribulose5-phosphate -> Formate + H+ + 3-4-dihydroxy-2-butanone4-phosphate in the cytosol. 3,4-Dihydroxy-2-butanone 4-phosphate synthase (EC 4.1.99.12), no gene assigned.